AGORA2 Bifidobacterium boum DSM 20432: Plant polysaccharide degradation
Organism: Bifidobacterium boum DSM 20432
7 reactions and 4 genes.

- Arabinotriose + 2 H2O -> 3 L-arabinose in the extracellular space. arabinotriose arabinosidase (EC 3.2.1.55), encoded by g.239935.CDS.1583.
- Carob galactomannan + 999 H2O -> 220 D-Galactose + 780 D-Mannose in the extracellular space. Galactomannan degradation, assumed extracellular, no gene assigned.
- H2O + Stachyose <-> D-Galactose + Raffinose in the cytosol. a-galactosidase (stachyose) (EC 3.2.1.22), encoded by g.239935.CDS.1474.
- H2O + Raffinose -> D-Galactose + Sucrose in the cytosol. Raffinose galactohydrolase (EC 3.2.1.22), encoded by g.239935.CDS.1474.
- H2O + Sucrose -> D-Fructose + D-glucose in the cytosol. sucrose hydrolyzing enzyme (EC 3.2.1.26), encoded by g.239935.CDS.1353.
- H2O + Raffinose -> D-Fructose + Melibiose in the cytosol. raffinose hydrolyzing enzyme (EC 3.2.1.26), encoded by g.239935.CDS.1088.
- H2O + Melibiose -> D-Galactose + D-glucose in the cytosol. a-galactosidase (melibiose) (EC 3.2.1.22), encoded by g.239935.CDS.1474.